Phytohormone action > brassinosteroid > perception and signal transduction > receptor complex > receptor kinase inhibitor (BKI)
Oryza sativa Japonica Group, MapMan bin assignment (MapMan store resource 541)

Identifier: 11.3.2.1.3
Parent bin: Phytohormone action > brassinosteroid > perception and signal transduction > receptor complex

Genes assigned to this bin (2):
- LOC4347277 (probable BRI1 kinase inhibitor 1)
- LOC4345817 (probable BRI1 kinase inhibitor 1)
